Rtn4rl2
Organism: Rattus norvegicus (translated from human by orthology)
Evidence: text mining, prediction, high-throughput screens or automatic expansion of pathway diagrams; not curated as such by hand
Identifier: A0A8I6AME5

Text-mined or predicted regulation:
1. Transcription factors without a cited paper, each regulates transcription of Rtn4rl2: A0A8I5ZMQ8, A6IHU9, Esr1, Hnf4a, Tfap2c [PAZAR, DoRothEA confidence D]; Egr1 [HOCOMOCO, PAZAR, DoRothEA confidence C]; Esr2 [ReMap, DoRothEA confidence D]